Non-phosphorylated Entner-Doudoroff pathway in Hyphococcus flavus MCCC 1K03223

Genome GCF_028748065.1 (Alphaproteobacteria); 5 of 11 orthologous groups present.

- Gdh, Glucose 1-dehydrogenase (COG1063; EC 1.1.1.47): PUV54_RS15510 (WP_274493245.1, 345 aa)
  (1) D-glucose + NADP(+) = D-glucono-1,5-lactone + NADPH + H(+). (2) D-glucose + NAD(+) = D-glucono-1,5-lactone + NADH + H(+)
- Gld, Glucose 1-dehydrogenase (COG2303; EC 1.1.5.9): PUV54_RS10860 (WP_274492259.1, 540 aa)
  a quinone + D-glucose = D-glucono-1,5-lactone + a quinol
- Gnl, Gluconolactonase (COG3386; EC 3.1.1.17): PUV54_RS07065 (WP_274494912.1, 301 aa), PUV54_RS14485 (WP_274492978.1, 361 aa), PUV54_RS15540 (WP_274493251.1, 419 aa), PUV54_RS15825 (WP_274493308.1, 345 aa)
  D-glucono-1,5-lactone + H2O = D-gluconate + H(+)
- CutA, Glyceraldehyde dehydrogenase large chain (COG1529; EC 1.2.99.8): PUV54_RS04735 (WP_274494426.1, 730 aa), PUV54_RS06085 (WP_274494705.1, 762 aa), PUV54_RS10870 (WP_274492261.1, 765 aa), PUV54_RS10875 (WP_274492262.1, 750 aa)
  D-glyceraldehyde + A + H2O = (R)-glycerate + AH2 + H(+)
- CutC, Glyceraldehyde dehydrogenase small chain (COG2080; EC 1.2.99.8): PUV54_RS04730 (WP_274494425.1, 153 aa), PUV54_RS06090 (WP_274494706.1, 154 aa), PUV54_RS10880 (WP_274492263.1, 155 aa)
  D-glyceraldehyde + A + H2O = (R)-glycerate + AH2 + H(+)
Not found in this genome: GntK (COG3265), GntF (COG1070), Gad (COG4948), CutB (COG1319), GckA (COG2379), GarK (COG1929)
